Protein biosynthesis > ribosome biogenesis > large ribosomal subunit (LSU) > LSU proteome > component RPL18a
Coffea canephora, MapMan bin assignment (PLAZA 5.0)

Identifier: 17.1.2.1.19
Parent bin: Protein biosynthesis > ribosome biogenesis > large ribosomal subunit (LSU) > LSU proteome

Genes assigned to this bin (1):
- Cc09_g09320
